A KEGG organism pathway
Organism: Acidianus sp. HS-5 (Prokaryotes > Archaea > Thermoproteota > Acidianus)
The steps and any description are KEGG's general ones. This genome's genes are matched to them by orthology.

Reaction sequence 1
1) 3-Methyl-2-oxobutanoic acid + Acetyl-CoA => alpha-Isopropylmalate. alpha-Isopropylmalate + CoA <=> Acetyl-CoA + 3-Methyl-2-oxobutanoic acid + H2O (R01213, EC 2.3.3.13). Catalysed by 2-isopropylmalate synthase: HS5_18420, HS5_28420, HS5_10120.
2) alpha-Isopropylmalate <=> (2R,3S)-3-Isopropylmalate. alpha-Isopropylmalate <=> 2-Isopropylmaleate + H2O (R03968, EC 4.2.1.33). Catalysed by 3-isopropylmalate/(R)-2-methylmalate dehydratase large subunit: HS5_08940; 3-isopropylmalate/(R)-2-methylmalate dehydratase small subunit: HS5_08950. Then: (2R,3S)-3-Isopropylmalate <=> 2-Isopropylmaleate + H2O (R04001, EC 4.2.1.33). Catalysed by 3-isopropylmalate/(R)-2-methylmalate dehydratase large subunit: HS5_08940; 3-isopropylmalate/(R)-2-methylmalate dehydratase small subunit: HS5_08950.
3) (2R,3S)-3-Isopropylmalate => 4-Methyl-2-oxopentanoate. (2R,3S)-3-Isopropylmalate + NAD+ <=> (2S)-2-Isopropyl-3-oxosuccinate + NADH + H+ (R04426, EC 1.1.1.85). Catalysed by 3-isopropylmalate dehydrogenase: HS5_22160. Then: 4-Methyl-2-oxopentanoate + CO2 <=> (2S)-2-Isopropyl-3-oxosuccinate (R01652). Non-enzymatic.

Reaction sequence 2 (genes listed for only part of it)
1) Pyruvate => (S)-2-Acetolactate. (S)-2-Acetolactate + CO2 <=> 2 Pyruvate (R00226, EC 2.2.1.6). Catalysed by acetolactate synthase I/II/III large subunit: HS5_25600, HS5_05870.
2) (S)-2-Acetolactate <=> 3-Hydroxy-3-methyl-2-oxobutanoic acid (R05071, EC 1.1.1.86). Catalysed by ketol-acid reductoisomerase: HS5_25620.
3) 3-Hydroxy-3-methyl-2-oxobutanoic acid <=> (R)-2,3-Dihydroxy-3-methylbutanoate. (R)-2,3-Dihydroxy-3-methylbutanoate + NADP+ <=> 3-Hydroxy-3-methyl-2-oxobutanoic acid + NADPH + H+ (R04440, EC 1.1.1.86). Catalysed by ketol-acid reductoisomerase: HS5_25620.
- Alternative to steps 2-3: (S)-2-Acetolactate => (R)-2,3-Dihydroxy-3-methylbutanoate. (R)-2,3-Dihydroxy-3-methylbutanoate + NADP+ <=> (S)-2-Acetolactate + NADPH + H+ (R04439, EC 1.1.1.86). Catalysed by ketol-acid reductoisomerase: HS5_25620.
4) (R)-2,3-Dihydroxy-3-methylbutanoate => 3-Methyl-2-oxobutanoic acid. (R)-2,3-Dihydroxy-3-methylbutanoate <=> 3-Methyl-2-oxobutanoic acid + H2O (R04441, EC 4.2.1.9). Catalysed by dihydroxy-acid dehydratase: HS5_12490.
5) 3-Methyl-2-oxobutanoic acid => L-Valine. Reaction R01214. No gene is listed for this step.
6) New starting compound: 2-Oxobutanoate => (S)-2-Aceto-2-hydroxybutanoate. Pyruvate + 2-Oxobutanoate <=> (S)-2-Aceto-2-hydroxybutanoate + CO2 (R08648, EC 2.2.1.6). Catalysed by acetolactate synthase I/II/III large subunit: HS5_25600, HS5_05870.
7) (S)-2-Aceto-2-hydroxybutanoate <=> (R)-3-Hydroxy-3-methyl-2-oxopentanoate (R05069, EC 1.1.1.86). Catalysed by ketol-acid reductoisomerase: HS5_25620.
8) (R)-3-Hydroxy-3-methyl-2-oxopentanoate <=> (R)-2,3-Dihydroxy-3-methylpentanoate. (R)-2,3-Dihydroxy-3-methylpentanoate + NADP+ <=> (R)-3-Hydroxy-3-methyl-2-oxopentanoate + NADPH + H+ (R05068, EC 1.1.1.86). Catalysed by ketol-acid reductoisomerase: HS5_25620.
9) (R)-2,3-Dihydroxy-3-methylpentanoate => (S)-3-Methyl-2-oxopentanoic acid. (R)-2,3-Dihydroxy-3-methylpentanoate <=> (S)-3-Methyl-2-oxopentanoic acid + H2O (R05070, EC 4.2.1.9). Catalysed by dihydroxy-acid dehydratase: HS5_12490.
10) (S)-3-Methyl-2-oxopentanoic acid => L-Isoleucine. Reaction R02199. No gene is listed for this step.

Reaction sequence 3 (genes listed for only part of it)
1) Pyruvate => (R)-2-Methylmalate. Reaction R07399. No gene is listed for this step.
2) (R)-2-Methylmalate => 2-Methylmaleate. (R)-2-Methylmalate <=> 2-Methylmaleate + H2O (R03896, EC 4.2.1.35). Catalysed by 3-isopropylmalate/(R)-2-methylmalate dehydratase large subunit: HS5_08940; 3-isopropylmalate/(R)-2-methylmalate dehydratase small subunit: HS5_08950.
3) 2-Methylmaleate => D-erythro-3-Methylmalate. 2-Methylmaleate + H2O <=> D-erythro-3-Methylmalate (R03898, EC 4.2.1.35). Catalysed by 3-isopropylmalate/(R)-2-methylmalate dehydratase large subunit: HS5_08940; 3-isopropylmalate/(R)-2-methylmalate dehydratase small subunit: HS5_08950.
4) D-erythro-3-Methylmalate => 2-Oxobutanoate. 2-Oxobutanoate + CO2 + NADH + H+ <=> D-erythro-3-Methylmalate + NAD+ (R00994, EC 1.1.1.85). Catalysed by 3-isopropylmalate dehydrogenase: HS5_22160.

Further reactions
- L-Threonine => 2-Oxobutanoate. L-Threonine <=> 2-Oxobutanoate + Ammonia (R00996, EC 4.3.1.19). Catalysed by threonine dehydratase: HS5_21440.

The pathway described above: Valine, leucine and isoleucine biosynthesis - Acidianus sp. HS-5
KEGG pathway acih00290
Class: Metabolism > Amino acid metabolism

Modules complete in this genome
- Leucine biosynthesis, 2-oxoisovalerate => 2-oxoisocaproate (M00432)
